Pathway: Glycine, serine and threonine metabolism - Dyadobacter chenhuakuii
KEGG pathway dyc00260
Organism: Dyadobacter chenhuakuii (Prokaryotes > Bacteria > Bacteroidota > Dyadobacter)
The steps and any description are KEGG's general ones. This genome's genes are matched to them by orthology.
Class: Metabolism > Amino acid metabolism

Serine is derived from 3-phospho-D-glycerate, an intermediate of glycolysis, and glycine is derived from serine. Threonine is an essential amino acid, which animals cannot synthesize. In bacteria and plants, threonine is derived from aspartate.

## Threonine biosynthesis, aspartate => homoserine => threonine (module M00018, complete in this genome)
1) L-Aspartate => 4-Phospho-L-aspartate. ATP + L-Aspartate <=> ADP + 4-Phospho-L-aspartate (R00480, EC 2.7.2.4). Catalysed by aspartate kinase: NFI80_18460; bifunctional aspartokinase / homoserine dehydrogenase 1: thrA (NFI80_21730).
2) 4-Phospho-L-aspartate => L-Aspartate 4-semialdehyde. L-Aspartate 4-semialdehyde + Orthophosphate + NADP+ <=> 4-Phospho-L-aspartate + NADPH + H+ (R02291, EC 1.2.1.11). Catalysed by aspartate-semialdehyde dehydrogenase: NFI80_18860.
3) L-Aspartate 4-semialdehyde <=> L-Homoserine. L-Homoserine + NAD+ <=> L-Aspartate 4-semialdehyde + NADH + H+ (R01773, EC 1.1.1.3). Catalysed by bifunctional aspartokinase / homoserine dehydrogenase 1: thrA. Alternatively: L-Homoserine + NADP+ <=> L-Aspartate 4-semialdehyde + NADPH + H+ (R01775, EC 1.1.1.3). Catalysed by bifunctional aspartokinase / homoserine dehydrogenase 1: thrA.
4) L-Homoserine => O-Phospho-L-homoserine. ATP + L-Homoserine <=> ADP + O-Phospho-L-homoserine (R01771, EC 2.7.1.39). Catalysed by homoserine kinase: NFI80_21740.
5) O-Phospho-L-homoserine => L-Threonine. O-Phospho-L-homoserine + H2O <=> L-Threonine + Orthophosphate (R01466, EC 4.2.3.1). Catalysed by threonine synthase: thrC (NFI80_18550).

## Glycine cleavage system (module M00621, complete in this genome)
1) Glycine + Lipoylprotein <=> [Protein]-S8-aminomethyldihydrolipoyllysine + CO2 (R03425, EC 1.4.4.2). Catalysed by glycine cleavage system P protein (glycine dehydrogenase): gcvP (NFI80_17065).
2) [Protein]-S8-aminomethyldihydrolipoyllysine + Tetrahydrofolate <=> Dihydrolipoylprotein + 5,10-Methylenetetrahydrofolate + Ammonia (R04125, EC 2.1.2.10). Catalysed by glycine cleavage system T protein (aminomethyltransferase): gcvT (NFI80_14440).
3) Dihydrolipoylprotein => Lipoylprotein. Dihydrolipoylprotein + NAD+ <=> Lipoylprotein + NADH + H+ (R03815, EC 1.8.1.4). Catalysed by dihydrolipoyl dehydrogenase: lpdA (NFI80_17550).
4) From the substrate of step 2: Glycine + Tetrahydrofolate => Ammonia + 5,10-Methylenetetrahydrofolate. Glycine + Tetrahydrofolate + NAD+ <=> 5,10-Methylenetetrahydrofolate + Ammonia + CO2 + NADH + H+ (R01221, EC 1.4.1.27). Catalysed by glycine cleavage system P protein (glycine dehydrogenase): gcvP; dihydrolipoyl dehydrogenase: lpdA; glycine cleavage system T protein (aminomethyltransferase): gcvT; glycine cleavage system H protein: gcvH (NFI80_14830).

## Serine biosynthesis, glycerate-3P => serine (module M00020, partly present)
1) 3-Phospho-D-glycerate <=> 3-Phosphonooxypyruvate. 3-Phospho-D-glycerate + NAD+ <=> 3-Phosphonooxypyruvate + NADH + H+ (R01513, EC 1.1.1.95). Catalysed by D-3-phosphoglycerate dehydrogenase / 2-oxoglutarate reductase: NFI80_05185, serA (NFI80_13755).
2) 3-Phosphonooxypyruvate <=> O-Phospho-L-serine. O-Phospho-L-serine + 2-Oxoglutarate <=> 3-Phosphonooxypyruvate + L-Glutamate (R04173, EC 2.6.1.52). Catalysed by phosphoserine aminotransferase: NFI80_13750.
3) O-Phospho-L-serine => L-Serine. Reaction R00582. No gene is listed for this step.

## Further reactions
* Glycine <=> L-Serine. 5,10-Methylenetetrahydrofolate + Glycine + H2O <=> Tetrahydrofolate + L-Serine (R00945, EC 2.1.2.1). Catalysed by glycine hydroxymethyltransferase: NFI80_18475.
* L-Serine => Pyruvate. L-Serine <=> Pyruvate + Ammonia (R00220, EC 4.3.1.17, 4.3.1.19). Catalysed by L-serine dehydratase: NFI80_24920; threonine dehydratase: ilvA (NFI80_19065).
* L-Threonine <=> Glycine. L-Threonine <=> Glycine + Acetaldehyde (R00751, EC 4.1.2.48). Catalysed by threonine aldolase: NFI80_13495.
* Glycine => Glyoxylate. Glycine + H2O + Oxygen <=> Glyoxylate + Ammonia + Hydrogen peroxide (R00366, EC 1.4.3.3). Catalysed by D-amino-acid oxidase: NFI80_13505.
* Glycine <=> L-2-Amino-3-oxobutanoic acid. Acetyl-CoA + Glycine <=> CoA + L-2-Amino-3-oxobutanoic acid (R00371, EC 2.3.1.29). Catalysed by glycine C-acetyltransferase: kbl (NFI80_15120), NFI80_21240.
* Glycine <=> L-Allothreonine. L-Allothreonine <=> Glycine + Acetaldehyde (R06171, EC 4.1.2.48). Catalysed by threonine aldolase: NFI80_13495.
* L-Threonine => 2-Oxobutanoate. L-Threonine <=> 2-Oxobutanoate + Ammonia (R00996, EC 4.3.1.19). Catalysed by threonine dehydratase: ilvA.
* L-Serine => Phosphatidylserine. CDP-diacylglycerol + L-Serine <=> CMP + Phosphatidylserine (R01800, EC 2.7.8.8). Catalysed by CDP-diacylglycerol---serine O-phosphatidyltransferase: pssA (NFI80_11945).
* L-Serine => L-Tryptophan. L-Serine + Indoleglycerol phosphate <=> L-Tryptophan + D-Glyceraldehyde 3-phosphate + H2O (R02722, EC 4.2.1.20). Catalysed by tryptophan synthase alpha chain: trpA (NFI80_18590); tryptophan synthase beta chain: trpB (NFI80_18605).
* D-Glycerate <=> Hydroxypyruvate. D-Glycerate + NAD+ <=> Hydroxypyruvate + NADH + H+ (R01388, EC 1.1.1.29). Catalysed by glycerate dehydrogenase: NFI80_15960.
* D-Glycerate => 2-Phospho-D-glycerate. D-Glycerate + ATP <=> 2-Phospho-D-glycerate + ADP (R08572, EC 2.7.1.165). Catalysed by glycerate 2-kinase: NFI80_12115.
* 2-Phospho-D-glycerate <=> 3-Phospho-D-glycerate (R01518, EC 5.4.2.12). Catalysed by 2,3-bisphosphoglycerate-independent phosphoglycerate mutase: gpmI (NFI80_15275).

## Compounds on the reference map, across all species
CO2; Ammonia; Pyruvate; Glycine; Glyoxylate; L-Aspartate; L-Serine; L-Tryptophan; L-Cysteine; Tetrahydrofolate; 2-Oxobutanoate; Choline; 5,10-Methylenetetrahydrofolate; Hydroxypyruvate; L-Threonine; 3-Phospho-D-glycerate; Sarcosine; D-Glycerate; L-Homoserine; Creatine; 5-Aminolevulinate; L-Aspartate 4-semialdehyde; Methylglyoxal; Betaine aldehyde; Guanidinoacetate; 2-Phospho-D-glycerate; Betaine; D-Serine; 1,3-Diaminopropane; O-Phospho-L-serine; N,N-Dimethylglycine; O-Phospho-L-homoserine; [Protein]-S8-aminomethyldihydrolipoyllysine; Aminoacetone; Lipoylprotein; L-Cystathionine; Phosphatidylserine; Dihydrolipoylprotein; 4-Phospho-L-aspartate; (R)-1-Aminopropan-2-ol; 3-Phosphonooxypyruvate; L-2,4-Diaminobutanoate; L-2-Amino-3-oxobutanoic acid; L-Allothreonine; Ectoine; N(gamma)-Acetyldiaminobutyrate; 5-Hydroxyectoine; N(alpha)-Acetyl-L-2,4-diaminobutyrate; (2S,3S)-2-Acetamido-3-hydroxy-4-aminobutyrate; 4-Amino-L-allothreonine

## Modules complete in this genome
* Threonine biosynthesis, aspartate => homoserine => threonine (M00018)
* Glycine cleavage system (M00621)

## Related pathways
* Glycolysis / Gluconeogenesis; Citrate cycle (TCA cycle); Purine metabolism; Alanine, aspartate and glutamate metabolism; Cysteine and methionine metabolism; Valine, leucine and isoleucine biosynthesis; Lysine biosynthesis; Arginine and proline metabolism; Cyanoamino acid metabolism; D-Amino acid metabolism; Glycerophospholipid metabolism; Sphingolipid metabolism; Pyruvate metabolism; Glyoxylate and dicarboxylate metabolism; Propanoate metabolism; Methane metabolism; Porphyrin metabolism; Sulfur metabolism
